Ascorbate and aldarate metabolism - Tessaracoccus lapidicaptus
KEGG pathway tla00053
Organism: Tessaracoccus lapidicaptus (Prokaryotes > Bacteria > Actinomycetota > Tessaracoccus)
Genes are placed on KEGG's reference pathway by orthology. The organism may not use every step.
Class: Metabolism > Carbohydrate metabolism

Reactions:
UDP-glucose => UDP-glucuronate. UDP-glucose + H2O + 2 NAD+ <=> UDP-glucuronate + 2 NADH + 2 H+ (R00286, EC 1.1.1.22). Catalysed by UDPglucose 6-dehydrogenase: rkpK (TLA_TLA_02062).
L-Ribulose 5-phosphate <=> D-Xylulose 5-phosphate (R05850, EC 5.1.3.4). Catalysed by L-ribulose-5-phosphate 4-epimerase: ulaF (TLA_TLA_02061).
L-Galactose => L-Galactono-1,4-lactone. L-Galactose + NAD+ <=> L-Galactono-1,4-lactone + NADH + H+ (R07675, EC 1.1.1.122). Catalysed by D-threo-aldose 1-dehydrogenase: pld1 (TLA_TLA_01349).
